Organism: Sphingomonas parva (ex Maeng et al. 2020). Proteins placed by automatic annotation (unreviewed entries).

Sub-pathway: L-alanine and anthranilate from L-kynurenine
Step 1 of 1: kynureninase (EC 3.7.1.3). Genes: kynU (E2493_11715, A0A4Y8ZPY3)
  L-kynurenine + H2O = anthranilate + L-alanine + H(+) [RHEA:16813]
  3-hydroxy-L-kynurenine + H2O = 3-hydroxyanthranilate + L-alanine + H(+) [RHEA:25143]

Pathway: L-kynurenine degradation (amino-acid degradation) in Sphingomonas parva (ex Maeng et al. 2020).
